Pathway: Steroid degradation - Erythrobacteraceae bacterium WH01K
KEGG pathway ebk00984
Organism: Erythrobacteraceae bacterium WH01K (Prokaryotes > Bacteria > Alphaproteobacteria > unclassified Erythrobacteraceae)
Derived from the reference map by orthology, which does not show that the pathway is active here.
Only part of this genome's gene assignments is listed here.
Class: Metabolism > Xenobiotics biodegradation and metabolism

[Reactions]
* 3-[(3aS,4S,5R,7aS)-5-Hydroxy-7a-methyl-1-oxooctahydro-1H-inden-4-yl]-3-oxopropanoyl-CoA => Acetyl-CoA + (3aS,4S,5R,7aS)-5-Hydroxy-7a-methyl-1-oxooctahydro-1H-indene-4-carboxyl-CoA. 3-[(3aS,4S,5R,7aS)-5-Hydroxy-7a-methyl-1-oxooctahydro-1H-inden-4-yl]-3-oxopropanoyl-CoA + CoA <=> (3aS,4S,5R,7aS)-5-Hydroxy-7a-methyl-1-oxooctahydro-1H-indene-4-carboxyl-CoA + Acetyl-CoA (R13479, EC 2.3.1.16). Catalysed by acetyl-CoA acyltransferase: PF049_05325.
* 9-Carboxy-6-methyl-3,7-dioxononanoyl-CoA => Acetyl-CoA + 7-Carboxy-4-methyl-5-oxoheptanoyl-CoA. 9-Carboxy-6-methyl-3,7-dioxononanoyl-CoA + CoA <=> 7-Carboxy-4-methyl-5-oxoheptanoyl-CoA + Acetyl-CoA (R13483, EC 2.3.1.16). Catalysed by acetyl-CoA acyltransferase: PF049_05325.
* (25R)-3-Oxocholest-4-en-26-oyl-CoA <=> (25S)-3-Oxocholest-4-en-26-oyl-CoA (R13462, EC 5.1.99.4). Catalysed by alpha-methylacyl-CoA racemase: PF049_00455.
* 3,24-Dioxocholest-4-en-26-oyl-CoA => Propanoyl-CoA + 3-Oxochol-4-en-24-oyl-CoA. 3,24-Dioxocholest-4-en-26-oyl-CoA + CoA <=> 3-Oxochol-4-en-24-oyl-CoA + Propanoyl-CoA (R13467, EC 2.3.1.16). Catalysed by acetyl-CoA acyltransferase: PF049_05325.
* 3,22-Dioxochol-4-en-24-oyl-CoA => Acetyl-CoA + 3-Oxopregnene-20-carboxyl-CoA. 3,22-Dioxochol-4-en-24-oyl-CoA + CoA <=> 3-Oxopregnene-20-carboxyl-CoA + Acetyl-CoA (R13471, EC 2.3.1.16). Catalysed by acetyl-CoA acyltransferase: PF049_05325.
